superpathway of glucose and xylose degradation in Aureococcus anophagefferens
Subsystem of phaeogem Aureococcus anophagefferens, a genome-scale metabolic model of Aureococcus anophagefferens. It holds 7 reactions and 41 genes.

1. 2-Phospho-D-glycerate hydro-lyase
   2-phospho-D-glycerate <=> phosphoenolpyruvate + H2O  (cytosol)
   Genes: (EGB08333) or (EGB09778) or (EGB04440) or (EGB13011)

2. ATP:pyruvate O2-phosphotransferase
   H+ + phosphoenolpyruvate + ADP => pyruvate + ATP  (cytosol)
   Genes: (EGB09412 and EGB08740) or (EGB05557) or (EGB06755 and EGB09670) or (EGB05272) or (EGB10034) or (EGB13191)

3. D-lactate dehydrogenase
   (R)-lactate + NAD+ <=> pyruvate + NADH + H+  (cytosol)
   Genes: EGB10897

4. D-Fructose 6-phosphate:D-glyceraldehyde-3-phosphate glycolaldehyde transferase
   D-erythrose 4-phosphate + D-xylulose 5-phosphate <=> D-glyceraldehyde 3-phosphate + β-D-fructofuranose 6-phosphate  (cytosol)
   Genes: (EGB09124) or (EGB03297) or (EGB04793 and EGB04792)

5. D-Glyceraldehyde-3-phosphate:NAD+ oxidoreductase(phosphorylating)
   D-glyceraldehyde 3-phosphate + phosphate + NAD+ <=> H+ + 3-phospho-D-glyceroyl phosphate + NADH  (cytosol)
   Genes: (EGB10910) or (EGB13195) or (EGB04923) or (EGB05380 and EGB03062) or (EGB07870) or (EGB05149)

6. ATP:3-phospho-D-glycerate 1-phosphotransferase
   3-phospho-D-glycerate + ATP <=> 3-phospho-D-glyceroyl phosphate + ADP  (cytosol)
   Genes: (EGB06845) or (EGB09450) or (EGB10290) or (EGB10845) or (EGB09152) or (EGB11162) or (EGB07870)

7. 2-Phospho-D-glycerate 2,3-phosphomutase
   2-phospho-D-glycerate <=> 3-phospho-D-glycerate  (cytosol)
   Genes: (EGB09570) or (EGB10687 and EGB02990 and EGB08396 and EGB11330 and EGB07387) or (EGB03220 and EGB03219) or (EGB13012) or (EGB04458) or (EGB05499)